Organism: Phyllostachys edulis
Source: MosobambooCyc enzyme list, placed on PMN pathways by enzyme name (computationally predicted pathway/genome database)

Reactions in order:
1. ATP [in] + molybdate [out] + H2O [in] => ADP [in] + phosphate [in] + molybdate [in] + H+ [in] (EC 7.3.2.5; location: inner membrane (sensu Gram-negative Bacteria))
   enzyme: transport of molybdate, encoded by PH02Gene37714, PH02Gene20858
2. H+ + molybdopterin + ATP => adenylyl-molybdopterin + diphosphate (EC 2.7.7.75)
   no enzyme is linked to this step in the database
3. adenylyl-molybdopterin + molybdate + H+ => MoO2-molybdopterin cofactor + AMP + H2O (EC 2.10.1.1)
   enzyme: molybdopterin molybdotransferase, encoded by PH02Gene27785, PH02Gene33515, PH02Gene41650, PH02Gene24289, PH02Gene00414, PH02Gene00415
   follows step 1

Genes (8): PH02Gene37714, PH02Gene20858, PH02Gene27785, PH02Gene33515, PH02Gene41650, PH02Gene24289, PH02Gene00414, PH02Gene00415

This is the pathway molybdenum cofactor biosynthesis

Identifier: PWY-8171
Synonyms: moco biosynthesis; molybdopterin biosynthesis
Pathway class: Molybdenum-Containing Cofactor Biosynthesis
Linked pathways: MoO2(OH)-molybdopterin cofactor -> bis(guanylyl molybdenum cofactor) biosynthesis -> guanylyl molybdenum cofactor biosynthesis -> cytidylyl molybdenum cofactor biosynthesis; molybdopterin -> molybdenum cofactor biosynthesis; MoO2-molybdopterin cofactor -> bis(guanylyl molybdenum cofactor) biosynthesis -> guanylyl molybdenum cofactor biosynthesis -> cytidylyl molybdenum cofactor biosynthesis; MoO2-molybdopterin cofactor -> bis(guanylyl molybdenum cofactor) biosynthesis -> cytidylyl molybdenum cofactor biosynthesis -> guanylyl molybdenum cofactor biosynthesis
Evidence in the reference record: experimental
